Adenosylcobalamin biosynthesis in Sphingomonas dokdonensis

Class: Cofactor biosynthesis. Proteins placed by automatic annotation (unreviewed entries).

Sub-pathway: adenosylcobalamin from cob(II)yrinate a,c-diamide
Step 2 of 7: corrinoid adenosyltransferase (EC 2.5.1.17). Genes: cobO (SPDO_17490, A0A245ZK01)
  2 cob(II)alamin + reduced [electron-transfer flavoprotein] + 2 ATP = 2 adenosylcob(III)alamin + 2 triphosphate + oxidized [electron-transfer flavoprotein] + 3 H(+) [RHEA:28671]
  2 cob(II)yrinate a,c diamide + reduced [electron-transfer flavoprotein] + 2 ATP = 2 adenosylcob(III)yrinate a,c-diamide + 2 triphosphate + oxidized [electron-transfer flavoprotein] + 3 H(+) [RHEA:11528]
